Organism: Dialister succinatiphilus YIT 11850. Proteins placed by automatic annotation (unreviewed entries).

Member: preQ1 synthase (EC 1.7.1.13). Genes: queF (HMPREF9453_00205, H1CXW7)
  7-aminomethyl-7-carbaguanine + 2 NADP(+) = 7-cyano-7-carbaguanine + 2 NADPH + 3 H(+) [RHEA:13409]
Member: tRNA-guanosine(34) preQ1 transglycosylase (EC 2.4.2.29). Genes: tgt (HMPREF9453_01935, H1D2U7)
  7-aminomethyl-7-carbaguanine + guanosine(34) in tRNA = 7-aminomethyl-7-carbaguanosine(34) in tRNA + guanine [RHEA:24104]
Member: S-adenosylmethionine:tRNA ribosyltransferase-isomerase (EC 2.4.99.17). Genes: queA (HMPREF9453_01934, H1D2U6)
  7-aminomethyl-7-carbaguanosine(34) in tRNA + S-adenosyl-L-methionine = epoxyqueuosine(34) in tRNA + adenine + L-methionine + 2 H(+) [RHEA:32155]

Pathway: tRNA-queuosine biosynthesis (trna modification) in Dialister succinatiphilus YIT 11850.
